Organism: Thermus filiformis. Proteins placed by automatic annotation (unreviewed entries).

Member: 3-hydroxyacyl-CoA dehydrogenase (EC 1.1.1.35). Genes: THFILI_07075 (A0A0A2WRK1)
  a (3S)-3-hydroxyacyl-CoA + NAD(+) = a 3-oxoacyl-CoA + NADH + H(+) [RHEA:22432]

Pathway: fatty acid beta-oxidation (lipid metabolism) in Thermus filiformis.
